RNA biosynthesis > organelle machinery > RNA polymerase activities > plastid-encoded RNA polymerase (PEP) complex > essential co-factor components > component PAP9/FSD2
Populus trichocarpa, MapMan bin assignment (PLAZA 5.0)

Identifier: 15.6.1.2.2.9
Parent bin: RNA biosynthesis > organelle machinery > RNA polymerase activities > plastid-encoded RNA polymerase (PEP) complex > essential co-factor components

Genes assigned to this bin (1):
- LOC7456676 (superoxide dismutase [Fe], chloroplastic)
